Path2Models BMID000000141261: Zeatin biosynthesis
Organism: Drosophila grimshawi
1 reaction and 1 gene.
The model assigns no subsystems; reactions are grouped by the KEGG pathway of their KEGG reaction, so a group may be only a fragment of its pathway. Arrows are two-way because the pipeline did not curate directions.

1. delta2-isopentenyl-diphosphate:tRNA isopentenyltransferase, EC 2.5.1.75, 2.5.1.8
   Dimethylallyl diphosphate + polynucleotide <-> diphosphate(3-) + tRNA containing 6-isopentenyladenosine  (intracellular)
   Genes: LOC6569595
   KEGG R01122